Gluconeogenesis in Echeneis naucrates

Class: Carbohydrate biosynthesis. Proteins placed by automatic annotation (unreviewed entries).

Member: phosphoenolpyruvate carboxykinase (GTP) (EC 4.1.1.32). Genes: pck1 (A0A665SXI2)
  oxaloacetate + GTP = phosphoenolpyruvate + GDP + CO2 [RHEA:10388]
  L-seryl-[protein] + GTP = O-phospho-L-seryl-[protein] + GDP + H(+) [RHEA:64020]
Member: fructose-bisphosphatase (EC 3.1.3.11). Genes: fbp2 (A0A665UL37), LOC115048560 (A0A665ULA2), LOC115052080 (A0A665V9H4)
  beta-D-fructose 1,6-bisphosphate + H2O = beta-D-fructose 6-phosphate + phosphate [RHEA:11064]
Member: glucose-6-phosphatase (EC 3.1.3.9). Genes: g6pc1a.2 (A0A665UG43)
  D-glucose 6-phosphate + H2O = D-glucose + phosphate [RHEA:16689]
Member: triose-phosphate isomerase (EC 5.3.1.1); methylglyoxal synthase (EC 4.2.3.3). Genes: LOC115051208 (A0A665T1N9), LOC115050596 (A0A665T3C6), tpi1b (A0A665VFL6)
  D-glyceraldehyde 3-phosphate = dihydroxyacetone phosphate [RHEA:18585]
  dihydroxyacetone phosphate = methylglyoxal + phosphate [RHEA:17937]
Member: pyruvate carboxylase (EC 6.4.1.1). Genes: pc (A0A665TD30)
  hydrogencarbonate + pyruvate + ATP = oxaloacetate + ADP + phosphate + H(+) [RHEA:20844]
Other members. Genes: pc (A0A665TDN3), g6pc3 (A0A665W553), g6pc1a.1 (A0A665WM19), pck2 (A0A665X4R1)
